MapMan bin: Vesicle trafficking > endocytic trafficking > ESCRT-mediated sorting > ESCRT-III complex > component VPS20
Species: Physcomitrium patens
Database: MapMan bin assignment (PLAZA 5.0)
Identifier: 22.4.1.3.1
Parent bin: Vesicle trafficking > endocytic trafficking > ESCRT-mediated sorting > ESCRT-III complex

Genes assigned to this bin (1):
- LOC112278809 (vacuolar protein sorting-associated protein 20 homolog 1)
